Integrated stress response (ISR) signaling pathway - Phascolarctos cinereus (koala)
KEGG pathway pcw04156
Organism: Phascolarctos cinereus (koala) (Eukaryotes > Animals > Mammals > other Metatheria)
The steps and any description are KEGG's general ones. This genome's genes are matched to them by orthology.
Class: Cellular Processes > Cell growth and death

Genes
  EIF2S1 (110220599): eukaryotic translation initiation factor 2 subunit 1 [K03237]
  EIF2S2 (110216756): eukaryotic translation initiation factor 2 subunit 2 [K03238]
  EIF2B1 (110196841): translation initiation factor eIF-2B subunit alpha [K03239]
  EIF2B5 (110221225): translation initiation factor eIF-2B subunit epsilon [K03240]
  EIF2B3 (110209269): translation initiation factor eIF-2B subunit gamma [K03241]
  EIF2S3 (110210806): translation initiation factor 2 subunit 3 [K03242]
  EIF2B4 (110206471): translation initiation factor eIF-2B subunit delta [K03680]
  EIF2B2 (110208320): translation initiation factor eIF-2B subunit beta [K03754]
  HSPA9 (110220853): stress-70 protein, mitochondrial [K04043]
  HSPD1 (110213315): 60 kDa heat shock protein, mitochondrial [K04077; EC 5.6.1.7]
  HSP90AA1 (110197339): heat shock protein HSP 90-alpha [K04079]
  HSP90AB1 (110213489): heat shock protein HSP 90-beta [K04079]
  ATF4 (110205802): cyclic AMP-dependent transcription factor ATF-4 [K04374]
  DDIT3 (110210977): DNA damage-inducible transcript 3 protein [K04452]
  110197185: tumor necrosis factor receptor superfamily member 6-like isoform X1 [K04722]
  TNFRSF10B (110200403): tumor necrosis factor receptor superfamily member 10A-like [K04722]
  PPP1CA (110195486): serine/threonine-protein phosphatase PP1-alpha catalytic subunit [K06269; EC 3.1.3.16]
  PPP1CC (110196829): serine/threonine-protein phosphatase PP1-gamma catalytic subunit [K06269; EC 3.1.3.16]
  PPP1CB (110206445): serine/threonine-protein phosphatase PP1-beta catalytic subunit [K06269; EC 3.1.3.16]
  MTOR (110199207): LOW QUALITY PROTEIN: serine/threonine-protein kinase mTOR [K07203; EC 2.7.11.1]
  RPTOR (110218186): regulatory-associated protein of mTOR isoform X1 [K07204]
  CHAC2 (110215070): putative glutathione-specific gamma-glutamylcyclotransferase 2 isoform X1 [K07232; EC 4.3.2.7]
  CHAC1 (110223713): glutathione-specific gamma-glutamylcyclotransferase 1 isoform X1 [K07232; EC 4.3.2.7]
  MLST8 (110221943): target of rapamycin complex subunit LST8 [K08266]
  DDIT4 (110203666): DNA damage-inducible transcript 4 protein [K08270]
  GABARAPL2 (110192493): GABA(A) receptor-associated protein [K08341]
  GABARAP (110194246): GABA(A) receptor-associated protein [K08341]
  GABARAPL1 (110218731): GABA(A) receptor-associated protein [K08341]
  LONP1 (110197391): ATP-dependent Lon protease [K08675; EC 3.4.21.53]
  EIF2AK3 (110202783): eukaryotic translation initiation factor 2-alpha kinase 3 [K08860; EC 2.7.11.1]
  ATF3 (110222725): cyclic AMP-dependent transcription factor ATF-3 [K09032]
  ATF5 (110220178): cyclic AMP-dependent transcription factor ATF-5 [K09044]
  HSPA5 (110194947): 78 kDa glucose-regulated protein [K09490; EC 5.6.1.10]
  BBC3 (110202397): bcl-2-binding component 3 isoform X1 [K10132]
  TELO2 (110221908): LOW QUALITY PROTEIN: telomere length regulation protein TEL2 homolog [K11137]
  PPP1R15A (110219695): protein phosphatase 1 regulatory subunit 15A [K14019]
  AKT1S1 (110219791): proline-rich AKT1 substrate 1 [K16184]
  EIF2AK1 (110193461): eukaryotic translation initiation factor 2-alpha kinase 1 [K16194; EC 2.7.11.1]
  EIF2AK2 (110212711): interferon-induced, double-stranded RNA-activated protein kinase [K16195; EC 2.7.11.1]
  EIF2AK4 (110202871): eukaryotic translation initiation factor 2-alpha kinase 4 [K16196; EC 2.7.11.1]
  PPP1R15B (110219606): protein phosphatase 1 regulatory subunit 15B [K17558]
  TRIB3 (110211405): tribbles homolog 3 [K19518]
  GRB10 (110205000): growth factor receptor-bound protein 10 [K20064]
  DEPTOR (110203558): DEP domain-containing mTOR-interacting protein [K20402]
  TTI1 (110211443): TELO2-interacting protein 1 homolog [K20403]
  FGF21 (110219692): fibroblast growth factor 21 [K22429]
  CHCHD2 (110222167): coiled-coil-helix-coiled-coil-helix domain-containing protein 2 [K22758]
  CHCHD10 (110201779): coiled-coil-helix-coiled-coil-helix domain-containing protein 10 [K22759]
  OMA1 (110212951): metalloendopeptidase OMA1, mitochondrial [K23010; EC 3.4.24.-]
